A KEGG organism pathway
Organism: Bradyrhizobium dasycarpae (Prokaryotes > Bacteria > Alphaproteobacteria > Bradyrhizobium)
Derived from the reference map by orthology, which does not show that the pathway is active here.
Only part of this genome's gene assignments is listed here.

Interactions and regulation (reference wiring, genes placed by orthology)
* Key: -> activation, -| inhibition, => induced expression, =| repressed expression, --- binding, -+- dissociation, ..> indirect effect, -/- lost interaction, ... state change.
* Nitrogen is linked to ptsN (relation type not given)

Genes
* ptsN (ACETMP_24150): nitrogen PTS system EIIA component [K02806; EC 2.7.1.-]

This pathway is Phosphotransferase system (PTS) - Bradyrhizobium dasycarpae.
KEGG pathway bdy02060
Class: Environmental Information Processing > Membrane transport
